Citric Acid Cycle in Geodermatophilus soli DSM 45843
Subsystem of EMBL GEMs Geodermatophilus soli DSM 45843, a genome-scale metabolic model of Geodermatophilus soli DSM 45843. It holds 11 reactions and 15 genes.
The model file names no subsystems; reactions are grouped by the subsystem or pathway that their identifiers have in BiGG, VMH, KEGG or MetaCyc, so a group may be only a fragment of its pathway.

- CoA + S Succinyldihydrolipoamide → Succinyl-CoA + Dihydrolipoamide in the cytosol. Oxoglutarate dehydrogenase (dihydrolipoamide S-succinyltransferase) (EC 2.3.1.61), encoded by WP_091248706.1 or WP_091250002.1.
- ATP + CoA + Succinate ⇌ ADP + Phosphate + Succinyl-CoA in the cytosol. Succinyl-CoA synthetase (ADP-forming) (EC 6.2.1.5), encoded by WP_091238637.1 and WP_091238641.1.
- Fumarate + H2O ⇌ L-Malate in the cytosol. Fumarase (EC 4.2.1.2), encoded by WP_091238387.1.
- L-Malate + NAD+ ⇌ H+ + NADH + Oxaloacetate in the cytosol. Malate dehydrogenase (EC 1.1.1.37), encoded by WP_091242006.1 or WP_091243572.1.
- Acetyl-CoA + H2O + Oxaloacetate → Citrate + CoA + H+ in the cytosol. Citrate synthase (EC 2.3.3.3), encoded by WP_091238411.1 or WP_091240795.1 or WP_091243925.1.
- Citrate ⇌ Isocitrate in the cytosol. Aconitase (EC 4.2.1.3), encoded by WP_091247936.1.
- Isocitrate + NADP+ ⇌ 2-Oxoglutarate + CO2 + NADPH in the cytosol. Isocitrate dehydrogenase (NADP) (EC 1.1.1.42), encoded by WP_091243568.1.
- 2-Oxoglutarate + H+ → CO2 + Succinic semialdehyde in the cytosol. 2 oxoglutarate decarboxylase (EC 4.1.1.71), encoded by WP_091242393.1.
- Citrate → Acetate + Oxaloacetate in the cytosol. Citrate lyase (EC 4.1.3.6), encoded by WP_091240243.1.
- L-Malate + Ubiquinone-8 → Oxaloacetate + Ubiquinol-8 in the cytosol. Malate dehydrogenase (ubiquinone 8 as acceptor), encoded by WP_091245783.1.
- L-Malate + Menaquinone 8 → Menaquinol 8 + Oxaloacetate in the cytosol. Malate dehydrogenase (menaquinone 8 as acceptor), encoded by WP_091245783.1.

Genes: WP_091247936.1, WP_091248706.1, WP_091250002.1, WP_091240243.1, WP_091238411.1, WP_091240795.1, WP_091243925.1, WP_091238387.1, WP_091243568.1, WP_091242006.1, WP_091243572.1, WP_091245783.1, WP_091242393.1, WP_091238637.1, WP_091238641.1